(R)-pantothenate biosynthesis in Pelosinus fermentans B4

Class: Cofactor biosynthesis. Proteins placed by automatic annotation (unreviewed entries).

Sub-pathway: (R)-pantoate from 3-methyl-2-oxobutanoate
Step 1 of 2: 3-methyl-2-oxobutanoate hydroxymethyltransferase (EC 2.1.2.11). Genes: panB (FB4_2883, I8RHE7)
  (6R)-5,10-methylene-5,6,7,8-tetrahydrofolate + 3-methyl-2-oxobutanoate + H2O = 2-dehydropantoate + (6S)-5,6,7,8-tetrahydrofolate [RHEA:11824]
Step 2 of 2: 2-dehydropantoate 2-reductase (EC 1.1.1.169). Genes: FB4_0971 (I8RFJ7), FB4_4239 (I8RHR1)
  (R)-pantoate + NADP(+) = 2-dehydropantoate + NADPH + H(+) [RHEA:16233]

Sub-pathway: beta-alanine from L-aspartate
Step 1 of 1: aspartate 1-decarboxylase (EC 4.1.1.11). Genes: panD (FB4_2881, I9LFM3)
  L-aspartate + H(+) = beta-alanine + CO2 [RHEA:19497]

Sub-pathway: (R)-pantothenate from (R)-pantoate and beta-alanine
Step 1 of 1: pantoate--beta-alanine ligase (AMP-forming) (EC 6.3.2.1). Genes: panC (FB4_2882, I9B1Z7)
  (R)-pantoate + beta-alanine + ATP = (R)-pantothenate + AMP + diphosphate + H(+) [RHEA:10912]
